One subsystem of EMBL GEMs Piscirickettsia litoralis Y2, a genome-scale metabolic model of Piscirickettsia litoralis Y2: 5 reactions and 2 genes.
The model file names no subsystems; reactions are grouped by the subsystem or pathway that their identifiers have in BiGG, VMH, KEGG or MetaCyc, so a group may be only a fragment of its pathway.

1. 4 hydroxybenzoate NADPHoxygen oxidoreductase  3 hydroxylating, EC 1.14.13.33
   4-Hydroxybenzoate + H+ + NADPH + O2 => H2O + NADP+ + 3,4-Dihydroxybenzoate  (cytosol)

2. Protocatechuate 3 4 dioxygenase, EC 1.13.11.3
   O2 + 3,4-Dihydroxybenzoate => 2 H+ + Cis,cis-Butadiene-1,2,4-tricarboxylate  (cytosol)

3. MUCCY kt, EC 5.5.1.2
   H+ + Cis,cis-Butadiene-1,2,4-tricarboxylate => 4-Carboxymuconolactone  (cytosol)

4. 3-oxoadipate enol-lactone hydrolase, EC 3.1.1.24
   H2O + 5-Oxo-4,5-dihydrofuran-2-acetate => H+ + 3-Oxoadipate  (cytosol)
   Genes: WP_069311538.1 or WP_069311691.1

5. 3-oxoadipate CoA-transferase, EC 2.8.3.6
   Succinyl-CoA + 3-Oxoadipate => 3-Oxoadipyl-CoA + Succinate  (cytosol)

Genes: WP_069311538.1, WP_069311691.1

Subsystem: Aromatic Compounds Degradation, B Ketoadipate pathway